(R)-pantothenate biosynthesis in Terriglobus roseus DSM 18391

Class: Cofactor biosynthesis. Proteins placed by automatic annotation (unreviewed entries).

Sub-pathway: (R)-pantoate from 3-methyl-2-oxobutanoate
Step 1 of 2: 3-methyl-2-oxobutanoate hydroxymethyltransferase (EC 2.1.2.11). Genes: panB (Terro_2878, I3ZIP5)
  (6R)-5,10-methylene-5,6,7,8-tetrahydrofolate + 3-methyl-2-oxobutanoate + H2O = 2-dehydropantoate + (6S)-5,6,7,8-tetrahydrofolate [RHEA:11824]
Step 2 of 2: 2-dehydropantoate 2-reductase (EC 1.1.1.169). Genes: Terro_0924 (I3ZDC8)
  (R)-pantoate + NADP(+) = 2-dehydropantoate + NADPH + H(+) [RHEA:16233]

Sub-pathway: (R)-pantothenate from (R)-pantoate and beta-alanine
Step 1 of 1: pantoate--beta-alanine ligase (AMP-forming) (EC 6.3.2.1). Genes: panC (Terro_2877, I3ZIP4)
  (R)-pantoate + beta-alanine + ATP = (R)-pantothenate + AMP + diphosphate + H(+) [RHEA:10912]
